Organism: Bartonella callosciuri. Proteins placed by automatic annotation (unreviewed entries).

Other members. Genes: efp (HNQ69_001311, A0A840NRL5)

Pathway: polypeptide chain elongation (protein biosynthesis) in Bartonella callosciuri.
